A KEGG organism pathway
Organism: Limnohabitans sp. 63ED37-2 (Prokaryotes > Bacteria > Betaproteobacteria > Limnohabitans)
The steps and any description are KEGG's general ones. This genome's genes are matched to them by orthology.

Genes:
* rnc (L63ED372_00824): Ribonuclease 3 [K03685; EC 3.1.26.3]
* orn (L63ED372_01876): Oligoribonuclease [K13288; EC 3.1.-.-]
* L63ED372_00918: RIO1 family protein [K07178; EC 2.7.11.1]

Name of this pathway: Ribosome biogenesis in eukaryotes - Limnohabitans sp. 63ED37-2
KEGG pathway lih03008
Class: Genetic Information Processing > Translation

Ribosomes are the cellular factories responsible for making proteins. In eukaryotes, ribosome biogenesis involves the production and correct assembly of four rRNAs and about 80 ribosomal proteins. It requires hundreds of factors not present in the mature particle. In the absence of these proteins, ribosome biogenesis is stalled and cell growth is terminated even under optimal growth conditions. The primary pre-rRNA transcript is assembled into the 90S pre-ribosome, which contains both 40S and 60S assembly factors. Within this complex, the pre-rRNA is cleaved. pre-60S ribosomes are subjected to several sequential processing steps in the nucleoplasm involving numerous assembly intermediates before it is exported to the cytoplasm and matured into the 60S ribosomal subunit. The pre-40S ribosome is matured to the small ribosomal subunit in the cytoplasm by cleavage.
